L-glutamate degradation via mesaconate pathway in Haloarcula quadrata

Class: Amino-acid degradation. Proteins placed by automatic annotation (unreviewed entries).

Sub-pathway: acetate and pyruvate from L-glutamate
Step 1 of 4: methylaspartate mutase (EC 5.4.99.1). Genes: glmE (BDK61_1734, A0A495R5C4), glmS (BDK61_2017, A0A495R5V4), glmS (BDK61_1733, A0A495R6B5)
  (2S,3S)-3-methyl-L-aspartate = L-glutamate [RHEA:12857]
Step 2 of 4: methylaspartate ammonia-lyase (EC 4.3.1.2). Genes: BDK61_1735 (A0A495R5D9)
  (2S,3S)-3-methyl-L-aspartate = mesaconate + NH4(+) [RHEA:12829]
